Lipoprotein biosynthesis (diacylglyceryl transfer) in Marinobacterium marinum

Class: Protein modification. Proteins placed by automatic annotation (unreviewed entries).

Member: phosphatidylglycerol--prolipoprotein diacylglyceryl transferase (EC 2.5.1.145). Genes: lgt (H1S06_04435, A0A7W1WX00)
  L-cysteinyl-[prolipoprotein] + a 1,2-diacyl-sn-glycero-3-phospho-(1'-sn-glycerol) = an S-1,2-diacyl-sn-glyceryl-L-cysteinyl-[prolipoprotein] + sn-glycerol 1-phosphate + H(+) [RHEA:56712]
